Alanine, aspartate and glutamate metabolism - Hymenobacter sp. PAMC 26628
KEGG pathway hyz00250
Organism: Hymenobacter sp. PAMC 26628 (Prokaryotes > Bacteria > Bacteroidota > Hymenobacter)
Projected from a reference pathway through KEGG orthologs, so not all of it need apply to this organism.
Class: Metabolism > Amino acid metabolism

[Reactions]
  Succinate semialdehyde => Succinate. Succinate semialdehyde + NAD+ + H2O <=> Succinate + NADH + H+ (R00713, EC 1.2.1.16). Catalysed by succinate-semialdehyde dehydrogenase / glutarate-semialdehyde dehydrogenase: AXW84_10060, AXW84_11510.
  Succinate semialdehyde => Succinate. Succinate semialdehyde + NADP+ + H2O <=> Succinate + NADPH + H+ (R00714, EC 1.2.1.16, 1.2.1.79). Catalysed by succinate-semialdehyde dehydrogenase / glutarate-semialdehyde dehydrogenase: AXW84_10060, AXW84_11510.
  L-Glutamate <=> Ammonia + 2-Oxoglutarate. L-Glutamate + NAD+ + H2O <=> 2-Oxoglutarate + Ammonia + NADH + H+ (R00243, EC 1.4.1.3). Catalysed by glutamate dehydrogenase (NAD(P)+): AXW84_20650.
  L-Glutamate <=> Ammonia + 2-Oxoglutarate. L-Glutamate + NADP+ + H2O <=> 2-Oxoglutarate + Ammonia + NADPH + H+ (R00248, EC 1.4.1.13, 1.4.1.3). Catalysed by glutamate dehydrogenase (NAD(P)+): AXW84_20650; glutamate synthase (NADPH) large chain: AXW84_22610; glutamate synthase (NADPH) small chain: gltD (AXW84_22615).
  L-Glutamine + 2-Oxoglutarate => L-Glutamate. 2 L-Glutamate + NADP+ <=> L-Glutamine + 2-Oxoglutarate + NADPH + H+ (R00114, EC 1.4.1.13). Catalysed by glutamate synthase (NADPH) large chain: AXW84_22610; glutamate synthase (NADPH) small chain: gltD.
  L-Glutamate => L-Glutamine. ATP + L-Glutamate + Ammonia <=> ADP + Orthophosphate + L-Glutamine (R00253, EC 6.3.1.2). Catalysed by glutamine synthetase: AXW84_07775.
  L-Glutamine => Ammonia + L-Glutamate. L-Glutamine + H2O <=> L-Glutamate + Ammonia (R00256, EC 3.5.1.2, 6.3.5.5). Catalysed by carbamoyl-phosphate synthase large subunit: AXW84_07145; carbamoyl-phosphate synthase small subunit: AXW84_07150; phosphoribosylformylglycinamidine synthase subunit PurQ / glutaminase: AXW84_02155.
  L-Glutamine => Carbamoyl phosphate. 2 ATP + L-Glutamine + HCO3- + H2O <=> 2 ADP + Orthophosphate + L-Glutamate + Carbamoyl phosphate (R00575, EC 6.3.5.5). Catalysed by carbamoyl-phosphate synthase large subunit: AXW84_07145; carbamoyl-phosphate synthase small subunit: AXW84_07150.
  2-Oxoglutaramate => 2-Oxoglutarate. 2-Oxoglutaramate + H2O <=> 2-Oxoglutarate + Ammonia (R00269, EC 3.5.1.3). Catalysed by omega-amidase: AXW84_01960.
  L-Glutamine => D-Glucosamine 6-phosphate. L-Glutamine + D-Fructose 6-phosphate <=> L-Glutamate + D-Glucosamine 6-phosphate (R00768, EC 2.6.1.16). Catalysed by glutamine---fructose-6-phosphate transaminase (isomerizing): AXW84_21315.
  L-Glutamine => 5-Phosphoribosylamine. 5-Phosphoribosylamine + Diphosphate + L-Glutamate <=> L-Glutamine + 5-Phospho-alpha-D-ribose 1-diphosphate + H2O (R01072, EC 2.4.2.14). Catalysed by amidophosphoribosyltransferase: AXW84_02180.
  (S)-1-Pyrroline-5-carboxylate <=> L-Glutamate. (S)-1-Pyrroline-5-carboxylate + NAD+ + 2 H2O <=> L-Glutamate + NADH + H+ (R00707, EC 1.2.1.88). Catalysed by 1-pyrroline-5-carboxylate dehydrogenase: AXW84_03050.
  (S)-1-Pyrroline-5-carboxylate <=> L-Glutamate. (S)-1-Pyrroline-5-carboxylate + NADP+ + 2 H2O <=> L-Glutamate + NADPH + H+ (R00708, EC 1.2.1.88). Catalysed by 1-pyrroline-5-carboxylate dehydrogenase: AXW84_03050.
  Pyruvate => L-Alanine. L-Alanine + NAD+ + H2O <=> Pyruvate + Ammonia + NADH + H+ (R00396, EC 1.4.1.1). Catalysed by alanine dehydrogenase: AXW84_08180, AXW84_08805.
  2-Oxosuccinamate => Oxaloacetate. 2-Oxosuccinamate + H2O <=> Oxaloacetate + Ammonia (R00348, EC 3.5.1.3). Catalysed by omega-amidase: AXW84_01960.
  L-Aspartate <=> Oxaloacetate. L-Aspartate + 2-Oxoglutarate <=> Oxaloacetate + L-Glutamate (R00355, EC 2.6.1.1). Catalysed by aspartate aminotransferase: AXW84_03490, AXW84_05550, AXW84_08790.
  L-Asparagine => L-Aspartate. L-Asparagine + H2O <=> L-Aspartate + Ammonia (R00485, EC 3.5.1.1). Catalysed by L-asparaginase: AXW84_08115; L-asparaginase / beta-aspartyl-peptidase: AXW84_09465, AXW84_12030.
  L-Aspartate => Fumarate. L-Aspartate <=> Fumarate + Ammonia (R00490, EC 4.3.1.1). Catalysed by aspartate ammonia-lyase: aspA (AXW84_09250).
  L-Aspartate <=> L-Asparagine. ATP + L-Aspartate + L-Glutamine + H2O <=> AMP + Diphosphate + L-Asparagine + L-Glutamate (R00578, EC 6.3.5.4). Catalysed by asparagine synthase (glutamine-hydrolysing): AXW84_04385.
  L-Aspartate => N6-(1,2-Dicarboxyethyl)-AMP. GTP + IMP + L-Aspartate <=> GDP + Orthophosphate + N6-(1,2-Dicarboxyethyl)-AMP (R01135, EC 6.3.4.4). Catalysed by adenylosuccinate synthase: AXW84_14960.
  N6-(1,2-Dicarboxyethyl)-AMP => Fumarate. N6-(1,2-Dicarboxyethyl)-AMP <=> Fumarate + AMP (R01083, EC 4.3.2.2). Catalysed by adenylosuccinate lyase: AXW84_14895.
  L-Aspartate => N-(L-Arginino)succinate. ATP + L-Citrulline + L-Aspartate <=> AMP + Diphosphate + N-(L-Arginino)succinate (R01954, EC 6.3.4.5). Catalysed by argininosuccinate synthase: AXW84_07165.
  N-(L-Arginino)succinate => Fumarate. N-(L-Arginino)succinate <=> Fumarate + L-Arginine (R01086, EC 4.3.2.1). Catalysed by argininosuccinate lyase: AXW84_07185.
